# Cationic antimicrobial peptide (CAMP) resistance - Anabaena cylindrica
KEGG pathway acy01503
Organism: Anabaena cylindrica (Prokaryotes > Bacteria > Cyanobacteriota > Anabaena)
Derived from the reference map by orthology, which does not show that the pathway is active here.
Class: Human Diseases > Drug resistance: antimicrobial

Cationic antimicrobial peptides (CAMPs) play an important role in host defense against microbial infection and are key components of the innate immune response. These are found among all classes of life ranging from prokaryotes to humans. In addition to the natural peptides, thousands of synthetic variants have been produced. CAMPs weaken the integrity of the bacterial inner and outer membranes and subsequently kill bacterial cells. On the other hand, bacteria have developed a number of mechanisms against CAMPs. These resistance mechanisms include decreased affinity to CAMPs by substitution of anionic cell surface constituents with cationic molecules; biosynthesis and crosslinking of cell envelope components; external trapping mechanisms that bind or neutralize the CAMPs by direct secretion of proteins, or the release of CAMPs binding molecules from the host cell surface; membrane efflux pumps; and production of peptidases.

Interactions and regulation (reference wiring, genes placed by orthology):
  Key: -> activation, -| inhibition, => induced expression, =| repressed expression, --- binding, -+- dissociation, ..> indirect effect, -/- lost interaction, ... state change.
  Anacy_4071 [prtC] group (Anacy_4071 [prtC], Anacy_3776 [prtC], Anacy_3777 [prtC], Anacy_2834 [prtC], Anacy_4978 [prtC], Anacy_4985 [prtC], Anacy_5395 [prtC]) -| LL-37
  Anacy_3965 [lpxA] -> KDO2-lipid A

Genes:
  Anacy_4071: Hemolysin-type calcium-binding region [K01406; EC 3.4.24.40]
  Anacy_3776: Hemolysin-type calcium-binding region [K01406; EC 3.4.24.40]
  Anacy_3777: Hemolysin-type calcium-binding region [K01406; EC 3.4.24.40]
  Anacy_2834: Hemolysin-type calcium-binding region [K01406; EC 3.4.24.40]
  Anacy_4978: protein of unknown function DUF839 [K01406; EC 3.4.24.40]
  Anacy_4985: Hemolysin-type calcium-binding region [K01406; EC 3.4.24.40]
  Anacy_5395: NHL repeat containing protein [K01406; EC 3.4.24.40]
  Anacy_0569: cell wall hydrolase/autolysin [K01448; EC 3.5.1.28]
  Anacy_0570: N-acetylmuramoyl-L-alanine amidase [K01448; EC 3.5.1.28]
  Anacy_1458: cell wall hydrolase/autolysin [K01448; EC 3.5.1.28]
  Anacy_1459: cell wall hydrolase/autolysin [K01448; EC 3.5.1.28]
  Anacy_3734: cell wall hydrolase/autolysin [K01448; EC 3.5.1.28]
  Anacy_5627: HtrA2 peptidase [K04771; EC 3.4.21.107]
  Anacy_3965: acyl-(acyl-carrier-protein)--UDP-N-acetylglucosamine O-acyltransferase [K00677; EC 2.3.1.129]
